Cell division > meiotic recombination > meiotic crossover > class-I/ZMM crossover pathway > MutS-gamma Holliday junction stabilizing heterodimer
Solanum tuberosum, MapMan bin assignment (Mercator4 v7, UniTato)

Identifier: 12.3.5.1.3
Parent bin: Cell division > meiotic recombination > meiotic crossover > class-I/ZMM crossover pathway
Child terms with annotated genes: Cell division > meiotic recombination > meiotic crossover > class-I/ZMM crossover pathway > MutS-gamma Holliday junction stabilizing heterodimer > component *(MSH4) (1); Cell division > meiotic recombination > meiotic crossover > class-I/ZMM crossover pathway > MutS-gamma Holliday junction stabilizing heterodimer > component *(MSH5) (2)

Cell division > meiotic recombination > meiotic crossover > class-I/ZMM crossover pathway > MutS-gamma Holliday junction stabilizing heterodimer > component *(MSH4) (1):
- Soltu.DM.08G000640

Cell division > meiotic recombination > meiotic crossover > class-I/ZMM crossover pathway > MutS-gamma Holliday junction stabilizing heterodimer > component *(MSH5) (2):
Soltu.DM.10G007780, Sotub10g012770
